Riboflavin metabolism in Candidatus Cloacimonas acidaminivorans str. Evry
Subsystem of KBase model GCF_000146065.2, a genome-scale metabolic model of Candidatus Cloacimonas acidaminivorans str. Evry. It holds 9 reactions and 5 genes.
The model file names no subsystems; reactions are grouped by the subsystem or pathway that their identifiers have in BiGG, VMH, KEGG or MetaCyc, so a group may be only a fragment of its pathway.

1. D-ribulose 5-phosphate formate-lyase (L-3,4-dihydroxybutan-2-one 4-phosphate-forming) (rxn05040_c0), EC 4.1.99.12
   D-Ribulose5-phosphate → Formate + H+ + 3-4-dihydroxy-2-butanone4-phosphate  (cytosol)
   Genes: CLOAM_RS06865

2. 5-amino-6-(D-ribitylamino)uracil butanedionetransferase (rxn03080_c0), EC 2.5.1.78
   4--1-D-Ribitylamino-5-aminouracil + 3-4-dihydroxy-2-butanone4-phosphate ⇌ 2 H2O + Phosphate + H+ + 6-7-Dimethyl-8--1-D-ribityllumazine  (cytosol)
   Genes: CLOAM_RS06735

3. 6,7-Dimethyl-8-(1-D-ribityl)lumazine:6,7-dimethyl-8-(1-D-ribityl)lumazine 2,3-butanediyltransferase (rxn00048_c0), EC 2.5.1.9
   H+ + 2 6-7-Dimethyl-8--1-D-ribityllumazine → Riboflavin + 4--1-D-Ribitylamino-5-aminouracil  (cytosol)
   Genes: CLOAM_RS02155

4. ATP:riboflavin 5'-phosphotransferase (rxn00392_c0), EC 2.7.1.26
   ATP + Riboflavin ⇌ ADP + FMN + H+  (cytosol)
   Genes: CLOAM_RS01290

5. ATP:FMN adenylyltransferase (rxn00122_c0), EC 2.7.7.2
   ATP + FMN → PPi + FAD  (cytosol)
   Genes: CLOAM_RS01290

6. GTP 7,8-8,9-dihydrolase (diphosphate-forming) (rxn00300_c0), EC 3.5.4.25
   3 H2O + GTP → PPi + Formate + 3 H+ + 2,5-Diamino-6-(5'-phosphoribosylamino)-4-pyrimidineone  (cytosol)
   Genes: CLOAM_RS06865

7. 2,5-Diamino-6-hydroxy-4-(5-phosphoribosylamino)-pyrimidine 2-aminohydrolase (rxn02475_c0), EC 3.5.4.26
   H2O + H+ + 2,5-Diamino-6-(5'-phosphoribosylamino)-4-pyrimidineone → NH3 + 5-Amino-6--5-phosphoribosylaminouracil  (cytosol)
   Genes: CLOAM_RS08560

8. 5-amino-6-(5-phosphoribitylamino)uracil:NADP+ 1'-oxidoreductase (rxn02474_c0), EC 1.1.1.193
   NADP + 5-Amino-6--5-phosphoribitylaminouracil ⇌ NADPH + H+ + 5-Amino-6--5-phosphoribosylaminouracil  (cytosol)
   Genes: CLOAM_RS08560

9. pyrimidine phosphatase (rxn05039_c0), EC 3.1.3.-, 3.1.3.104
   H2O + 5-Amino-6--5-phosphoribitylaminouracil → Phosphate + 4--1-D-Ribitylamino-5-aminouracil  (cytosol)